Lyg2
Organism: Rattus norvegicus (translated from human by orthology)
Evidence: text mining, prediction, high-throughput screens or automatic expansion of pathway diagrams; not curated as such by hand
Identifier: M0R6U6

Text-mined or predicted regulation:
1. Transcription factors without a cited paper, each regulates transcription of Lyg2: A0A8I5ZMQ8 [PAZAR, DoRothEA confidence D]